A KEGG organism pathway
Organism: Endozoicomonas euniceicola (Prokaryotes > Bacteria > other Gammaproteobacteria > Endozoicomonas)
Derived from the reference map by orthology, which does not show that the pathway is active here.

Reactions:
* trans-3-Chloro-2-propene-1-ol => trans-3-Chloroallyl aldehyde. trans-3-Chloro-2-propene-1-ol + NAD+ <=> trans-3-Chloroallyl aldehyde + NADH + H+ (R05233, EC 1.1.1.1). Catalysed by S-(hydroxymethyl)glutathione dehydrogenase / alcohol dehydrogenase: NX720_04065, NX720_09650; acetaldehyde dehydrogenase / alcohol dehydrogenase: adhE (NX720_19225); alcohol dehydrogenase, propanol-preferring: adhP (NX720_09660).
* cis-3-Chloro-2-propene-1-ol => cis-3-Chloroallyl aldehyde. cis-3-Chloro-2-propene-1-ol + NAD+ <=> cis-3-Chloroallyl aldehyde + NADH + H+ (R05234, EC 1.1.1.1). Catalysed by S-(hydroxymethyl)glutathione dehydrogenase / alcohol dehydrogenase: NX720_04065, NX720_09650; acetaldehyde dehydrogenase / alcohol dehydrogenase: adhE; alcohol dehydrogenase, propanol-preferring: adhP.

Name of this pathway: Chloroalkane and chloroalkene degradation - Endozoicomonas euniceicola
KEGG pathway eei00625
Class: Metabolism > Xenobiotics biodegradation and metabolism
